Pathway: Biosynthesis of siderophore group nonribosomal peptides - Intrasporangium calvum
KEGG pathway ica01053
Organism: Intrasporangium calvum (Prokaryotes > Bacteria > Actinomycetota > Intrasporangium)
The steps and any description are KEGG's general ones. This genome's genes are matched to them by orthology.
Only part of this genome's gene assignments is listed here.
Class: Metabolism > Metabolism of terpenoids and polyketides

## Reactions
- Chorismate <=> Isochorismate (R01717, EC 5.4.4.2). Catalysed by menaquinone-specific isochorismate synthase: Intca_0683.
